One subsystem of EMBL GEMs Oceanibaculum indicum P24, a genome-scale metabolic model of Oceanibaculum indicum P24: 3 reactions and 2 genes.
The model file names no subsystems; reactions are grouped by the subsystem or pathway that their identifiers have in BiGG, VMH, KEGG or MetaCyc, so a group may be only a fragment of its pathway.

1. Decaprenyl synthase, EC 2.5.1.91
   Farnesyl diphosphate + 7 Isopentenyl diphosphate => 7 Diphosphate + All trans Decaprenyl diphosphate  (cytosol)
   Genes: WP_008944715.1

2. Undecaprenyl-diphosphate synthase
   Isopentenyl diphosphate + All trans Decaprenyl diphosphate => Diphosphate + Undecaprenyl diphosphate  (cytosol)
   Genes: WP_008944715.1

3. 2C-methyl-D-erythritol 2,4 cyclodiphosphate dehydratase
   2-C-methyl-D-erythritol 2,4-cyclodiphosphate + H+ => 1-hydroxy-2-methyl-2-(E)-butenyl 4-diphosphate + H2O  (cytosol)
   Genes: WP_008945480.1

Genes: WP_008944715.1, WP_008945480.1

Subsystem: Polyprenyl Metabolism